Ascorbate and aldarate metabolism - Legionella cherrii
KEGG pathway lcj00053
Organism: Legionella cherrii (Prokaryotes > Bacteria > other Gammaproteobacteria > Legionella)
Genes are placed on KEGG's reference pathway by orthology. The organism may not use every step.
Class: Metabolism > Carbohydrate metabolism

## Reactions
UDP-glucuronate <=> UDP-D-galacturonate (R01385, EC 5.1.3.6). Catalysed by UDP-glucuronate 4-epimerase: capI (NCTC11976_00856).
L-Galactose => L-Galactono-1,4-lactone. L-Galactose + NAD+ <=> L-Galactono-1,4-lactone + NADH + H+ (R07675, EC 1.1.1.122). Catalysed by D-threo-aldose 1-dehydrogenase: pld1 (NCTC11976_01732).
D-Glucuronolactone <=> D-Glucarate. D-Glucuronolactone + NAD+ + 2 H2O <=> D-Glucarate + NADH + H+ (R02957, EC 1.2.1.3). Catalysed by aldehyde dehydrogenase (NAD+): ywdH (NCTC11976_03022).
2,5-Dioxopentanoate <=> 2-Oxoglutarate. 2,5-Dioxopentanoate + NADP+ + H2O <=> 2-Oxoglutarate + NADPH + H+ (R00264, EC 1.2.1.3). Catalysed by aldehyde dehydrogenase (NAD+): ywdH.
